Organism: Oryza punctata

Inferred computationally, by protein orthology, from the curated rice pathway; names of forms and residue numbers follow that pathway's proteins.

Steps (the source gives no order; links and order are inferred where one step's product is used by another):

(1) Phosphorylation of FD1
FD1:CIPK3 → Phosphorylated FD1:CIPK3
Takes place in: nucleoplasm
Catalysed by: OPUNC07G25260, protein serine/threonine kinase activity (EC 2.7.11.-)
Where:
  FD1:CIPK3 = complex of OPUNC07G25260, OPUNC09G16400
  Phosphorylated FD1:CIPK3 = complex of OPUNC07G25260, phospho-OPUNC09G16400
  phospho-OPUNC09G16400: with phosphorylated residue
Followed by: step 2

(2) Release of phosphorylated FD1
Phosphorylated FD1:CIPK3 → phospho-OPUNC09G16400
Takes place in: nucleoplasm
Followed by: step 4, step 6

(3) Translocation of Hd3a:14-3-3 tetramer
Hd3a:GF14C heterotetramer [cytosol] → Hd3a:14-3-3 tetramer [nucleoplasm]
Where:
  Hd3a:GF14C heterotetramer = complex of 2 OPUNC08G13570, 2 OPUNC06G03600
  Hd3a:14-3-3 tetramer = complex of 2 OPUNC06G03600, 2 OPUNC08G13570
Followed by: step 4

(4) Formation of FAC (Hd3a:14-3-3:FD1)
2 phospho-OPUNC09G16400 + Hd3a:14-3-3 tetramer → FAC (Hd3a:14-3-3:FD1)
Takes place in: nucleoplasm
Where:
  FAC (Hd3a:14-3-3:FD1) = complex of 2 phospho-OPUNC09G16400, Hd3a:14-3-3 tetramer
Followed by: step 7

(5) Translocation of RFT1:14-3-3 tetramer
RFT1:14-3-3 tetramer [cytosol] → RFT1:14-3-3 tetramer [nucleoplasm]
Where:
  RFT1:14-3-3 tetramer = complex of 2 OPUNC08G13570, 2 OPUNC06G03590
Followed by: step 6

(6) Formation of FAC (RFT1:14-3-3:FD1)
RFT1:14-3-3 tetramer + 2 phospho-OPUNC09G16400 → FAC (RFT1:14-3-3:FD1)
Takes place in: nucleoplasm
Where:
  FAC (RFT1:14-3-3:FD1) = complex of RFT1:14-3-3 tetramer, 2 phospho-OPUNC09G16400
Followed by: step 7

(7) Expression of MADS15
Outputs: OPUNC07G00470
Takes place in: nucleoplasm
Activated by: FAC (Hd3a:14-3-3:FD1) | FAC (RFT1:14-3-3:FD1)

(8) Expression of MADS14
Outputs: OPUNC03G31590
Takes place in: nucleoplasm

Members (7): OPUNC03G31590, OPUNC06G03590, OPUNC06G03600, OPUNC07G00470, OPUNC07G25260, OPUNC08G13570, OPUNC09G16400

These steps make up the pathway: Transition from vegetative to reproductive shoot apical meristem
Plant Reactome R-OPU-8934257; GO: inflorescence development (GO:0010229)

Parent pathway: Inflorescence development